One subsystem of EMBL GEMs Deinococcus deserti VCD115, a genome-scale metabolic model of Deinococcus deserti VCD115: 19 reactions and 15 genes.
The model file names no subsystems; reactions are grouped by the subsystem or pathway that their identifiers have in BiGG, VMH, KEGG or MetaCyc, so a group may be only a fragment of its pathway.

- H2O + (S)-3-Hydroxyisobutyryl-CoA -> Coenzyme A + H+ + 3-Hydroxy-2-methylpropanoate in the cytosol. 3-hydroxyisobutyryl-CoA hydrolase (EC 3.1.2.4), no gene assigned.
- H+ + 2 Pyruvate -> (S)-2-Acetolactate + CO2 in the cytosol. Acetolactate synthase (EC 2.2.1.6), encoded by WP_012693775.1 and WP_012693776.1.
- (R)-2,3-Dihydroxy-3-methylbutanoate + Nicotinamide adenine dinucleotide phosphate <-> (S)-2-Acetolactate + H+ + Nicotinamide adenine dinucleotide phosphate - reduced in the cytosol. Ketol-acid reductoisomerase (2,3-dihydroxy-3-methylbutanoate) (EC 1.1.1.86), encoded by WP_012693777.1.
- O2 + 2 Isobutyryl-CoA -> 2 H2O + 2 2-Methylprop-2-enoyl-CoA in the cytosol. Acyl CoA dehydrogenase  isobutyryl CoA (EC 1.3.99.2), encoded by WP_012693020.1.
- (R)-2,3-Dihydroxy-3-methylbutanoate -> 3-Methyl-2-oxobutanoate + H2O in the cytosol. Dihydroxy-acid dehydratase (2,3-dihydroxy-3-methylbutanoate) (EC 4.2.1.9), encoded by WP_012693074.1 or WP_012693641.1.
- 3-Methyl-2-oxobutanoate + Acetyl-CoA + H2O -> 3-Carboxy-3-hydroxy-4-methylpentanoate + Coenzyme A + H+ in the cytosol. 2-isopropylmalate synthase (EC 2.3.3.13), encoded by WP_012693781.1.
- 2-Isopropylmaleate + H2O <-> 3-Carboxy-3-hydroxy-4-methylpentanoate in the cytosol. 2-isopropylmalate hydratase (EC 4.2.1.33), encoded by (WP_012693280.1 and WP_012693282.1) or (WP_012693280.1 and WP_012693408.1).
- H2O + Nicotinamide adenine dinucleotide + L-Valine <-> 3-Methyl-2-oxobutanoate + H+ + Nicotinamide adenine dinucleotide - reduced + Ammonium in the cytosol. Valine dehydrogenase (EC 1.4.1.23, 1.4.1.9), encoded by WP_012691959.1.
- 2-Oxoglutarate + L-Valine <-> 3-Methyl-2-oxobutanoate + L-Glutamate in the cytosol. Valine transaminase (EC 2.6.1.6), encoded by WP_012692920.1.
- 2-Oxoglutarate + L-Isoleucine <-> (S)-3-Methyl-2-oxopentanoate + L-Glutamate in the cytosol. Isoleucine transaminase (EC 2.6.1.42), encoded by WP_012692920.1.
- 2-Oxoglutarate + L-Leucine <-> 4-Methyl-2-oxopentanoate + L-Glutamate in the cytosol. Leucine transaminase (EC 2.6.1.67), encoded by WP_012692920.1.
- H2O + L-Leucine + Nicotinamide adenine dinucleotide <-> 4-Methyl-2-oxopentanoate + H+ + Nicotinamide adenine dinucleotide - reduced + Ammonium in the cytosol. L leucine dehydrogenase (EC 1.4.1.9), encoded by WP_012691959.1.
- 3-Carboxy-2-hydroxy-4-methylpentanoate + Nicotinamide adenine dinucleotide -> 3-Carboxy-4-methyl-2-oxopentanoate + H+ + Nicotinamide adenine dinucleotide - reduced in the cytosol. 3-isopropylmalate dehydrogenase (EC 1.1.1.85), encoded by WP_012693279.1.
- 3-Carboxy-4-methyl-2-oxopentanoate + H+ -> 4-Methyl-2-oxopentanoate + CO2 in the cytosol. 2-Oxo-4-methyl-3-carboxypentanoate decarboxylation (EC 1.1.1.85), encoded by WP_012693279.1 (can also be spontaneous).
- 3-Carboxy-2-hydroxy-4-methylpentanoate <-> 2-Isopropylmaleate + H2O in the cytosol. 3-isopropylmalate dehydratase (EC 4.2.1.33), encoded by (WP_012693280.1 and WP_012693282.1) or (WP_012693280.1 and WP_012693408.1).
- L-Threonine -> 2-Oxobutanoate + Ammonium in the cytosol. L-threonine deaminase (EC 4.3.1.19), encoded by WP_012692385.1 or WP_012695074.1.
- 2-Oxobutanoate + H+ + Pyruvate -> (S)-2-Aceto-2-hydroxybutanoate + CO2 in the cytosol. 2-aceto-2-hydroxybutanoate synthase (EC 2.2.1.6), encoded by WP_012693775.1 and WP_012693776.1.
- (S)-2-Aceto-2-hydroxybutanoate + H+ + Nicotinamide adenine dinucleotide phosphate - reduced <-> (R)-2,3-Dihydroxy-3-methylpentanoate + Nicotinamide adenine dinucleotide phosphate in the cytosol. Ketol-acid reductoisomerase (2-Acetolactate) (EC 1.1.1.86), encoded by WP_012693777.1.
- (R)-2,3-Dihydroxy-3-methylpentanoate -> (S)-3-Methyl-2-oxopentanoate + H2O in the cytosol. Dihydroxy-acid dehydratase (2,3-dihydroxy-3-methylpentanoate) (EC 4.2.1.9), encoded by WP_012693074.1 or WP_012693641.1.

Genes: WP_012693775.1, WP_012693776.1, WP_012693020.1, WP_012693074.1, WP_012693641.1, WP_012692920.1, WP_012693279.1, WP_012693280.1, WP_012693282.1, WP_012693408.1, WP_012693781.1, WP_012693777.1, WP_012691959.1, WP_012692385.1, WP_012695074.1

Subsystem: Valine, leucine, and isoleucine metabolism